Organism: Xenopus tropicalis

Receptors in cell-cell communication lists:
- [this ligand]: listed by ConnectomeDB2025; inferred from the human pair; PMID 25799045

Ligand: slamf8